AGORA2 Lachnospiraceae nov ERR2221263: Histidine metabolism
Organism: Lachnospiraceae nov ERR2221263
10 reactions and 11 genes.
Reactions are grouped by the subsystem they have in other AGORA2 strains.

1. ATP phosphoribosyltransferase, EC 2.4.2.17
   ATP + 5-Phospho-alpha-D-ribose 1-diphosphate => Diphosphate + 1-(5-Phosphoribosyl)-ATP  (cytoplasm)
   Genes: ERR2221263.contigs.RAST.CDS.1414 or (unknown gene and ERR2221263.contigs.RAST.CDS.1413)
   MetaNetX MNXR68424

2. phosphoribosyl-ATP pyrophosphatase, EC 3.6.1.31
   H2O + 1-(5-Phosphoribosyl)-ATP => H+ + Diphosphate + 1-(5-Phosphoribosyl)-AMP  (cytoplasm)
   Genes: ERR2221263.contigs.RAST.CDS.1417 and ERR2221263.contigs.RAST.CDS.1417
   MetaNetX MNXR4426

3. phosphoribosyl-AMP cyclohydrolase, EC 3.5.4.19
   H2O + 1-(5-Phosphoribosyl)-AMP => 1-(5-Phosphoribosyl)-5-[(5-phosphoribosylamino)methylideneamino]imidazole-4-carboxamide  (cytoplasm)
   Genes: ERR2221263.contigs.RAST.CDS.1417 and ERR2221263.contigs.RAST.CDS.1417
   MetaNetX MNXR4424

4. 1-(5-phosphoribosyl)-5-[(5-phosphoribosylamino)methylideneamino)imidazole-4-carboxamide isomerase, EC 5.3.1.16
   1-(5-Phosphoribosyl)-5-[(5-phosphoribosylamino)methylideneamino]imidazole-4-carboxamide <=> 5-[(5-phospho-1-deoxyribulos-1-ylamino)methylideneamino]-1-(5-phosphoribosyl)imidazole-4-carboxamide  (cytoplasm)
   Genes: ERR2221263.contigs.RAST.CDS.1935 or ERR2221263.contigs.RAST.CDS.1417
   MetaNetX MNXR4439

5. Imidazole-glycerol-3-phosphate synthase, EC 2.4.2.-
   L-glutamine + 5-[(5-phospho-1-deoxyribulos-1-ylamino)methylideneamino]-1-(5-phosphoribosyl)imidazole-4-carboxamide => 5-Amino-1-(5-Phospho-D-ribosyl)imidazole-4-carboxamide + D-erythro-1-(Imidazol-4-yl)glycerol 3-phosphate + L-glutamate + H+  (cytoplasm)
   Genes: ERR2221263.contigs.RAST.CDS.1703 and ERR2221263.contigs.RAST.CDS.1704
   MetaNetX MNXR31741

6. imidazoleglycerol-phosphate dehydratase, EC 4.2.1.19
   D-erythro-1-(Imidazol-4-yl)glycerol 3-phosphate => H2O + 3-(Imidazol-4-yl)-2-oxopropyl phosphate  (cytoplasm)
   Genes: ERR2221263.contigs.RAST.CDS.1416
   MetaNetX MNXR3090

7. Histidinol-phosphate aminotransferase (EC 2.6.1.9)
   2-Oxoglutarate + L-Histidinol phosphate <=> L-glutamate + 3-(Imidazol-4-yl)-2-oxopropyl phosphate  (cytoplasm)
   Genes: unknown gene and (ERR2221263.contigs.RAST.CDS.1585 or ERR2221263.contigs.RAST.CDS.32)
   MetaNetX MNXR31722

8. histidinol-phosphatase, EC 3.1.3.15
   H2O + L-Histidinol phosphate => L-Histidinol + phosphate  (cytoplasm)
   Genes: ERR2221263.contigs.RAST.CDS.1845
   MetaNetX MNXR2969

9. L-histidinol:NAD+ oxidoreductase
   L-Histidinol + NAD+ <=> H+ + L-Histidinal + NADH  (cytoplasm)
   Genes: ERR2221263.contigs.RAST.CDS.1415
   MetaNetX MNXR58251

10. L-histidinal:NAD+ oxidoreductase
   H2O + L-Histidinal + NAD+ => 2 H+ + L-histidine + NADH  (cytoplasm)
   Genes: ERR2221263.contigs.RAST.CDS.1415
   MetaNetX MNXR59227

Genes: ERR2221263.contigs.RAST.CDS.1414, ERR2221263.contigs.RAST.CDS.1413, ERR2221263.contigs.RAST.CDS.1415, ERR2221263.contigs.RAST.CDS.1845, ERR2221263.contigs.RAST.CDS.1585, ERR2221263.contigs.RAST.CDS.32, ERR2221263.contigs.RAST.CDS.1703, ERR2221263.contigs.RAST.CDS.1704, ERR2221263.contigs.RAST.CDS.1416, ERR2221263.contigs.RAST.CDS.1417, ERR2221263.contigs.RAST.CDS.1935